Protein ubiquitination in Dactylellina haptotyla CBS 200.50

Class: Protein modification. Proteins placed by automatic annotation (unreviewed entries).

Other members. Genes: H072_11151 (S8A2T8), H072_9614 (S8A6Y2), H072_6944 (S8A930), H072_5503 (S8AHI9), H072_2288 (S8AL98), H072_1467 (S8ANW0), H072_2789 (S8AQ64), H072_1889 (S8AT15), H072_7896 (S8BGJ1), H072_9230 (S8BPK4), H072_8783 (S8BQI9), H072_3855 (S8C321)
